1348632.3 (emmamglass/ProbioticsAndWomensHealth): Valine, leucine and isoleucine biosynthesis
Organism: Pseudolactococcus plantarum NBRC 100936
17 reactions and 11 genes.
The model file names no subsystems; reactions are grouped by the subsystem or pathway that their identifiers have in BiGG, VMH, KEGG or MetaCyc, so a group may be only a fragment of its pathway.
The model names genes by KEGG entries, such as lrn:CMV25_06685. These are probably homologs, not this organism's own genes.

1. Valine--Pyruvate Aminotransferase (rxn29946_c), EC 2.6.1.66
   L-Valine + Pyruvate <=> 3-Methyl-2-oxobutanoate + L-Alanine  (cytosol)
   Genes: lrn:CMV25_06685

2. 2-Isopropylmalate Synthase (rxn30151_c), EC 2.3.3.13, 4.1.3.12
   H2O + Acetyl-CoA + 3-Methyl-2-oxobutanoate => CoA + H+ + 2-Isopropylmalate  (cytosol)
   Genes: lpk:LACPI_0495 or sku:Sulku_2675

3. Isopropylmalate Isomerase (rxn27543_c), EC 4.2.1.33
   2-Isopropylmalate <=> H2O + 2-Isopropylmaleate  (cytosol)
   Genes: lpk:LACPI_0499 or lpk:LACPI_0498

4. Isopropylmalate Isomerase (rxn33015_c), EC 4.2.1.33
   3-Isopropylmalate <=> 2-Isopropylmaleate + H2O  (cytosol)
   Genes: lpk:LACPI_0499 or lpk:LACPI_0498

5. (R)-2-Methylmalate Hydro-Lyase (rxn32196_c), EC 4.2.1.35
   D-Citramalate <=> H2O + Citraconate  (cytosol)
   Genes: lpk:LACPI_0499 or lpk:LACPI_0498

6. 2-methylmaleate hydratase (rxn33387_c)
   Citraconate + H2O <=> D-erythro-3-Methylmalate  (cytosol)
   Genes: lpk:LACPI_0499 or lpk:LACPI_0498

7. (2R,3S)-3-methylmalate:NAD+ oxidoreductase (rxn32091_c), EC 1.1.1.85
   NAD + D-erythro-3-Methylmalate => NADH + CO2 + 2-Oxobutyrate  (cytosol)
   Genes: lrn:CMV25_02470

8. Acetolactate Synthase (rxn27667_c), EC 2.2.1.6
   Pyruvate + H+ + 2-Oxobutyrate <=> CO2 + 2-Aceto-2-hydroxybutanoate  (cytosol)
   Genes: lpk:LACPI_0280 or lpk:LACPI_1143 or lpk:LACPI_0281

9. (S)-2-Aceto-2-hydroxybutanoate:NADP+ oxidoreductase (isomerizing) (rxn32798_c), EC 1.1.1.86, 5.4.99.3
   2-Aceto-2-hydroxybutanoate <=> (R)-3-Hydroxy-3-methyl-2-oxopentanoate  (cytosol)
   Genes: lrn:CMV25_04075

10. (R)-2,3-Dihydroxy-3-methylpentanoate:NADP+ oxidoreductase (rxn31982_c), EC 1.1.1.86
   2,3-Dihydroxy-3-methylvalerate + NADP <=> NADPH + H+ + (R)-3-Hydroxy-3-methyl-2-oxopentanoate  (cytosol)
   Genes: lrn:CMV25_04075

11. (S)-2-acetolactate pyruvate-lyase (carboxylating) (rxn30334_c), EC 2.2.1.6, 4.1.3.18
   2 Pyruvate + H+ => CO2 + (2S)-2-hydroxy-2-methyl-3-oxobutanoate  (cytosol)
   Genes: lpk:LACPI_0280 or lpk:LACPI_1143 or lpk:LACPI_0281

12. (R)-2,3-Dihydroxy-3-methylbutanoate:NADP+ oxidoreductase (isomerizing) (rxn35351_c), EC 1.1.1.86
   NADPH + H+ + (2S)-2-hydroxy-2-methyl-3-oxobutanoate <=> (2R)-2,3-dihydroxy-3-methylbutanoate + NADP  (cytosol)
   Genes: lrn:CMV25_04075

13. (R)-2,3-Dihydroxy-3-methylbutanoate hydro-lyase (rxn35527_c), EC 4.2.1.9
   (2R)-2,3-dihydroxy-3-methylbutanoate => H2O + 3-Methyl-2-oxobutanoate  (cytosol)
   Genes: lrn:CMV25_04095

14. (S)-2-Acetolactate methylmutase (rxn32500_c), EC 1.1.1.86, 5.4.99.3
   (2S)-2-hydroxy-2-methyl-3-oxobutanoate <=> 2-Oxo-3-hydroxyisovalerate  (cytosol)
   Genes: lrn:CMV25_04075

15. (R)-2,3-Dihydroxy-3-methylbutanoate:NADP+ oxidoreductase (rxn31783_c), EC 1.1.1.86
   NADP + 2,3-Dihydroxy-isovalerate <=> NADPH + H+ + 2-Oxo-3-hydroxyisovalerate  (cytosol)
   Genes: lrn:CMV25_04075

16. (2R,3S)-3-isopropylmalate:NAD+ oxidoreductase (rxn37956_c), EC 1.1.1.85
   NAD + 3-Isopropylmalate <=> 2-isopropyl-3-oxosuccinate + NADH + H+  (cytosol)
   Genes: lrn:CMV25_02470

17. Dihydroxy-Acid Dehydratase (rxn27818_c), EC 4.2.1.9
   2,3-Dihydroxy-3-methylvalerate => H2O + 3MOP  (cytosol)
   Genes: lrn:CMV25_04095